A KEGG organism pathway
Organism: Paraburkholderia sp. SOS3 (Prokaryotes > Bacteria > Betaproteobacteria > Paraburkholderia)
Projected from a reference pathway through KEGG orthologs, so not all of it need apply to this organism.
Only part of this genome's gene assignments is listed here.

Genes
- BTO02_01270: exodeoxyribonuclease III [K01142; EC 3.1.11.2]
- BTO02_08920: exodeoxyribonuclease III [K01142; EC 3.1.11.2]
- BTO02_30190: exodeoxyribonuclease III [K01142; EC 3.1.11.2]
- BTO02_00225: DNA-3-methyladenine glycosidase [K01246; EC 3.2.2.20]
- BTO02_00780: 3-methyladenine DNA glycosylase 2 [K01247; EC 3.2.2.21]
- BTO02_09425: DNA repair protein [K01247; EC 3.2.2.21]
- ligA (BTO02_09765): DNA ligase (NAD(+)) LigA [K01972; EC 6.5.1.2]
- BTO02_20260: DNA polymerase I [K02335; EC 2.7.7.7]
- BTO02_02690: A\/G-specific adenine glycosylase [K03575; EC 3.2.2.31]
- BTO02_18490: uracil-DNA glycosylase [K03648; EC 3.2.2.27]
- BTO02_21680: double-stranded uracil-DNA glycosylase [K03649; EC 3.2.2.28]
- BTO02_29985: 3-methyladenine DNA glycosylase [K03652; EC 3.2.2.21]
- BTO02_02685: DNA-formamidopyrimidine glycosylase [K10563; EC 3.2.2.23, 4.2.99.18]
- BTO02_08260: endonuclease III [K10773; EC 3.2.2.-, 4.2.99.18]
- BTO02_09660: uracil-DNA glycosylase [K21929; EC 3.2.2.27]
- BTO02_10745: hydroxyacid dehydrogenase [K21929; EC 3.2.2.27]

Name of this pathway: Base excision repair - Paraburkholderia sp. SOS3
KEGG pathway para03410
Class: Genetic Information Processing > Replication and repair
